A KEGG organism pathway
Organism: Vibrio pomeroyi YSX02
Derived from the reference map by orthology, which does not show that the pathway is active here.
Only part of this genome's gene assignments is listed here.

Reactions:
sn-Glycerol 3-phosphate => 1-Acyl-sn-glycerol 3-phosphate. sn-Glycerol 3-phosphate + Acyl-CoA <=> 1-Acyl-sn-glycerol 3-phosphate + CoA (R00851, EC 2.3.1.15). Catalysed by glycerol-3-phosphate O-acyltransferase: plsB (L0992_15340).

Name of this pathway: Glycerophospholipid metabolism - Vibrio pomeroyi YSX02
KEGG pathway vpx00564
Class: Metabolism > Lipid metabolism
